Homologous recombination - Fusobacterium hominis
KEGG pathway fho03440
Organism: Fusobacterium hominis (Prokaryotes > Bacteria > Fusobacteriota > Fusobacterium)
Genes are placed on KEGG's reference pathway by orthology. The organism may not use every step.
Class: Genetic Information Processing > Replication and repair

[Genes]
recJ (H9Q81_04465): single-stranded-DNA-specific exonuclease RecJ [K07462; EC 3.1.-.-]
recJ (H9Q81_10110): single-stranded-DNA-specific exonuclease RecJ [K07462; EC 3.1.-.-]
H9Q81_02815: single-stranded DNA-binding protein [K03111]
H9Q81_07550: DNA replication/repair protein RecF [K03629]
recR (H9Q81_00680): recombination protein RecR [K06187]
recA (H9Q81_00880): recombinase RecA [K03553]
recA (H9Q81_07225): recombinase RecA [K03553]
ruvA (H9Q81_01850): Holliday junction branch migration protein RuvA [K03550]
ruvB (H9Q81_06000): Holliday junction branch migration DNA helicase RuvB [K03551; EC 5.6.2.4]
ruvC (H9Q81_00530): crossover junction endodeoxyribonuclease RuvC [K01159; EC 3.1.21.10]
recG (H9Q81_05650): ATP-dependent DNA helicase RecG [K03655; EC 5.6.2.4]
H9Q81_06075: DNA polymerase III subunit alpha [K02337; EC 2.7.7.7]
H9Q81_03920: PolC-type DNA polymerase III [K03763; EC 2.7.7.7]
dnaN (H9Q81_01075): DNA polymerase III subunit beta [K02338; EC 2.7.7.7]
dnaN (H9Q81_01825): DNA polymerase III subunit beta [K02338; EC 2.7.7.7]
dnaX (H9Q81_01895): DNA polymerase III subunit gamma/tau [K02343; EC 2.7.7.7]
H9Q81_08275: ATPase [K02341; EC 2.7.7.7]
priA (H9Q81_04675): primosomal protein N' [K04066; EC 5.6.2.4]
